EMBL GEMs Mycobacterium palustre DSM 44572: Anaplerotic Reactions
Organism: Mycobacterium palustre DSM 44572
8 reactions and 7 genes.
The model file names no subsystems; reactions are grouped by the subsystem or pathway that their identifiers have in BiGG, VMH, KEGG or MetaCyc, so a group may be only a fragment of its pathway.

- Isocitrate => Glyoxylate + Succinate in the cytosol. Isocitrate lyase (EC 4.1.3.1), encoded by WP_085077540.1.
- Acetyl-CoA + Glyoxylate + H2O => Coenzyme A + H+ + L-Malate in the cytosol. Malate synthase (EC 2.3.3.9), encoded by WP_085077134.1.
- L-Malate + Nicotinamide adenine dinucleotide => CO2 + Nicotinamide adenine dinucleotide - reduced + Pyruvate in the cytosol. Malic enzyme (NAD) (EC 1.1.1.39), encoded by WP_085078135.1.
- L-Malate + Nicotinamide adenine dinucleotide phosphate => CO2 + Nicotinamide adenine dinucleotide phosphate - reduced + Pyruvate in the cytosol. Malic enzyme (NADP) (EC 1.1.1.40), encoded by WP_085078135.1.
- H2O + Diphosphate => H+ + 2 Phosphate in the cytosol. Inorganic diphosphatase (EC 3.6.1.1), encoded by WP_085077564.1 or WP_085079438.1.
- H2O + Inorganic triphosphate => H+ + Phosphate + Diphosphate in the cytosol. Inorganic triphosphatase (EC 3.6.1.25), encoded by WP_085077564.1.
- CO2 + H2O + Phosphoenolpyruvate => H+ + Oxaloacetate + Phosphate in the cytosol. Phosphoenolpyruvate carboxylase (EC 4.1.1.31), encoded by WP_085080758.1.
- ATP + Oxaloacetate => ADP + CO2 + Phosphoenolpyruvate in the cytosol. Phosphoenolpyruvate carboxykinase (EC 4.1.1.49), encoded by WP_085078272.1.